# Histidine metabolism - Eutrema salsugineum (saltwater cress)
KEGG pathway eus00340
Organism: Eutrema salsugineum (saltwater cress) (Eukaryotes > Plants > Eudicots > Mustard family)
The steps and any description are KEGG's general ones. This genome's genes are matched to them by orthology.
Class: Metabolism > Amino acid metabolism

[Histidine biosynthesis, PRPP => histidine (module M00026, complete in this genome)]
1) 5-Phospho-alpha-D-ribose 1-diphosphate <=> 1-(5-Phospho-D-ribosyl)-ATP. 1-(5-Phospho-D-ribosyl)-ATP + Diphosphate <=> ATP + 5-Phospho-alpha-D-ribose 1-diphosphate (R01071, EC 2.4.2.17). Catalysed by ATP phosphoribosyltransferase: EUTSA_v10007791mg, EUTSA_v10023501mg.
2) 1-(5-Phospho-D-ribosyl)-ATP => Phosphoribosyl-AMP. 1-(5-Phospho-D-ribosyl)-ATP + H2O <=> Phosphoribosyl-AMP + Diphosphate (R04035, EC 3.6.1.31). Catalysed by phosphoribosyl-AMP cyclohydrolase / phosphoribosyl-ATP pyrophosphohydrolase: EUTSA_v10008417mg.
3) Phosphoribosyl-AMP => 5-(5-Phospho-D-ribosylaminoformimino)-1-(5-phosphoribosyl)-imidazole-4-carboxamide. Phosphoribosyl-AMP + H2O <=> 5-(5-Phospho-D-ribosylaminoformimino)-1-(5-phosphoribosyl)-imidazole-4-carboxamide (R04037, EC 3.5.4.19). Catalysed by phosphoribosyl-AMP cyclohydrolase / phosphoribosyl-ATP pyrophosphohydrolase: EUTSA_v10008417mg.
4) 5-(5-Phospho-D-ribosylaminoformimino)-1-(5-phosphoribosyl)-imidazole-4-carboxamide <=> N-(5'-Phospho-D-1'-ribulosylformimino)-5-amino-1-(5''-phospho-D-ribosyl)-4-imidazolecarboxamide (R04640, EC 5.3.1.16). Catalysed by phosphoribosylformimino-5-aminoimidazole carboxamide ribotide isomerase: EUTSA_v10016966mg.
5) N-(5'-Phospho-D-1'-ribulosylformimino)-5-amino-1-(5''-phospho-D-ribosyl)-4-imidazolecarboxamide => D-erythro-1-(Imidazol-4-yl)glycerol 3-phosphate. N-(5'-Phospho-D-1'-ribulosylformimino)-5-amino-1-(5''-phospho-D-ribosyl)-4-imidazolecarboxamide + L-Glutamine <=> D-erythro-1-(Imidazol-4-yl)glycerol 3-phosphate + 1-(5'-Phosphoribosyl)-5-amino-4-imidazolecarboxamide + L-Glutamate (R04558, EC 4.3.2.10). Catalysed by imidazole glycerol-phosphate synthase: EUTSA_v10024744mg.
6) D-erythro-1-(Imidazol-4-yl)glycerol 3-phosphate => 3-(Imidazol-4-yl)-2-oxopropyl phosphate. D-erythro-1-(Imidazol-4-yl)glycerol 3-phosphate <=> 3-(Imidazol-4-yl)-2-oxopropyl phosphate + H2O (R03457, EC 4.2.1.19). Catalysed by imidazoleglycerol-phosphate dehydratase: EUTSA_v10021310mg, EUTSA_v10025980mg.
7) 3-(Imidazol-4-yl)-2-oxopropyl phosphate <=> L-Histidinol phosphate. L-Histidinol phosphate + 2-Oxoglutarate <=> 3-(Imidazol-4-yl)-2-oxopropyl phosphate + L-Glutamate (R03243, EC 2.6.1.9). Catalysed by histidinol-phosphate aminotransferase: EUTSA_v10007345mg.
8) L-Histidinol phosphate => L-Histidinol. L-Histidinol phosphate + H2O <=> L-Histidinol + Orthophosphate (R03013, EC 3.1.3.15). Catalysed by inositol-phosphate phosphatase / L-galactose 1-phosphate phosphatase / histidinol-phosphatase: EUTSA_v10025644mg.
9) L-Histidinol => L-Histidinal. L-Histidinol + NAD+ <=> L-Histidinal + NADH + H+ (R03012, EC 1.1.1.23). Catalysed by histidinol dehydrogenase: EUTSA_v10004035mg.
10) L-Histidinal => L-Histidine. L-Histidinal + H2O + NAD+ <=> L-Histidine + NADH + H+ (R01163, EC 1.1.1.23). Catalysed by histidinol dehydrogenase: EUTSA_v10004035mg.

[Further reactions]
L-Glutamate + L-Cysteine => gamma-L-Glutamyl-L-cysteine. ATP + L-Glutamate + L-Cysteine <=> ADP + Orthophosphate + gamma-L-Glutamyl-L-cysteine (R00894, EC 6.3.2.2). Catalysed by glutamate---cysteine ligase: EUTSA_v10024916mg.
Imidazole-4-acetaldehyde => Imidazole-4-acetate. Imidazole-4-acetaldehyde + NAD+ + H2O <=> Imidazole-4-acetate + NADH + H+ (R04065, EC 1.2.1.3). Catalysed by aldehyde dehydrogenase (NAD+): EUTSA_v10007303mg, EUTSA_v10010271mg, EUTSA_v10011438mg, EUTSA_v10020345mg, EUTSA_v10022980mg, EUTSA_v10024844mg, EUTSA_v10025045mg; aldehyde dehydrogenase family 7 member A1: EUTSA_v10011405mg.
Carnosine => beta-Alanyl-N(pi)-methyl-L-histidine. S-Adenosyl-L-methionine + Carnosine <=> S-Adenosyl-L-homocysteine + beta-Alanyl-N(pi)-methyl-L-histidine (R02144, EC 2.1.1.22). Catalysed by carnosine N-methyltransferase: EUTSA_v10017571mg.

[Compounds on the reference map, across all species]
L-Glutamate; 2-Oxoglutarate; L-Aspartate; 5-Phospho-alpha-D-ribose 1-diphosphate; L-Histidine; Carnosine; Histamine; N-Formimino-L-glutamate; Urocanate; L-Histidinol; N-Formyl-L-aspartate; N-Formyl-L-glutamate; L-Histidinol phosphate; N(pi)-Methyl-L-histidine; beta-Alanyl-N(pi)-methyl-L-histidine; 3-(Imidazol-4-yl)-2-oxopropyl phosphate; L-Histidinal; 1-(5-Phospho-D-ribosyl)-ATP; Phosphoribosyl-AMP; Imidazole-4-acetate; Imidazol-5-yl-pyruvate; N-Formimino-L-aspartate; 4-Imidazolone-5-propanoate; 1-(5-Phosphoribosyl)imidazole-4-acetate; D-erythro-1-(Imidazol-4-yl)glycerol 3-phosphate; 1-(5'-Phosphoribosyl)-5-amino-4-imidazolecarboxamide; 5-(5-Phospho-D-ribosylaminoformimino)-1-(5-phosphoribosyl)-imidazole-4-carboxamide; N-(5'-Phospho-D-1'-ribulosylformimino)-5-amino-1-(5''-phospho-D-ribosyl)-4-imidazolecarboxamide; N-Methylhistamine; Imidazole-4-acetaldehyde; (1-Ribosylimidazole)-4-acetate; 4-Imidazolone-5-acetate; 4-(beta-Acetylaminoethyl)imidazole; Hydantoin-5-propionate; Imidazole lactate; Ergothioneine; Thiourocanic acid; 4-Oxoglutaramate; Hercynine; Methylimidazole acetaldehyde; Methylimidazoleacetic acid; N-Carbamyl-L-glutamate; Isoglutamine; Formylisoglutamine; Dihydrourocanate; S-(Hercyn-2-yl)-L-cysteine S-oxide; gamma-L-Glutamyl-S-(hercyn-2-yl)-L-cysteine S-oxide

[Modules complete in this genome]
Histidine biosynthesis, PRPP => histidine (M00026)

[Related pathways]
Pentose phosphate pathway; Purine metabolism; Alanine, aspartate and glutamate metabolism
